Organism: Parvularcula bermudensis HTCC2503, genome GCF_000152825.2 (Alphaproteobacteria); 10 of 12 orthologous groups of one pathway present.

- CpaA, Flp/Tad pilus assembly peptidase CpaA/TadV (COG4960): PB2503_RS04875 (WP_013300120.1, 164 aa)
- CpaB, Flp/Tad pilus assembly protein CpaB/RcpC (COG3745): PB2503_RS13835 (WP_013300121.1, 253 aa)
- CpaC, Flp/Tad pilus assembly secretin CpaC/RcpA (COG4964): PB2503_RS04860 (WP_013300117.1, 178 aa), PB2503_RS04885 (WP_041535323.1, 490 aa)
- CpaE, Flp/Tad pilus assembly ATPase CpaE/TadZ, contains N-terminal REC/TadZ_N domain (COG4963): PB2503_RS04895 (WP_013300124.1, 553 aa)
- CpaF, Flp/Tad pilus assembly ATPase CpaF/TadA (COG4962): PB2503_RS03145 (WP_013299770.1, 332 aa), PB2503_RS04900 (WP_013300125.1, 487 aa), PB2503_RS05215 (WP_013300185.1, 331 aa), PB2503_RS11995 (WP_013301528.1, 326 aa)
- Flp, Flp/Tad pilus pilin protein Flp (COG3847): PB2503_RS04870 (WP_013300119.1, 60 aa), PB2503_RS14420 (WP_238525778.1, 61 aa)
- TadB, Flp/Tad pilus assembly platform protein TadB (COG4965): PB2503_RS04905 (WP_013300126.1, 330 aa)
- TadC, Flp/Tad pilus assembly platform protein TadC (COG2064): PB2503_RS04910 (WP_013300127.1, 338 aa)
- TadD, Flp/Tad pilus assembly pilotin TadD, contains TPR repeats (COG5010): PB2503_RS07095 (WP_041535426.1, 663 aa), PB2503_RS13840 (WP_013300128.1, 373 aa)
- TadE, Flp/Tad pilus assembly protein TadE/TadG (TadG includes C-terminal von Willebrand factor A (vWFA) domain) (COG4961): PB2503_RS06475 (WP_013300435.1, 433 aa), PB2503_RS12700 (WP_041535010.1, 158 aa), PB2503_RS13760 (WP_013299851.1, 143 aa)
Not found in this genome: RcpB (COG6008), TadF (COG6007)

Pathway or system: Flp/Tad pili.
